MapMan bin: RNA biosynthesis > RNA polymerase II-dependent transcription > upstream transcription pausing > regulatory protein (BDR)
Species: Solanum tuberosum
Database: MapMan bin assignment (PLAZA 5.0)
Identifier: 15.3.7.1
Parent bin: RNA biosynthesis > RNA polymerase II-dependent transcription > upstream transcription pausing

Genes assigned to this bin (1):
- LOC102580101 (death-inducer obliterator 1-like)
